One subsystem of Gut microbiome atlas model msp_0310, a genome-scale metabolic model of Barnesiella sp. An22 (metagenomic species pangenome msp_0310): 5 reactions.
The model file names no subsystems; reactions are grouped by the subsystem or pathway that their identifiers have in BiGG, VMH, KEGG or MetaCyc, so a group may be only a fragment of its pathway.

1. gamma-Amino-gamma-cyanobutanoate aminohydrolase, EC 3.5.5.1
   NH3 + L-Glutamate → 2 H2O + H+ + 4-Amino-4-cyanobutanoic acid  (cytosol)

2. amygdalin beta-glucosidase, EC 3.2.1.117
   H2O + (R)-Amygdalin → D-Glucose + (R)-Prunasin  (cytosol)

3. (R)-Prunasin beta-D-glucohydrolase, EC 3.2.1.118
   H2O + (R)-Prunasin → D-Glucose + Mandelonitrile  (cytosol)

4. alpha-Aminopropiononitrile aminohydrolase, EC 3.5.5.1
   NH3 + Alanine → 2 H2O + H+ + alpha-Aminopropiononitrile  (cytosol)

5. nitrilase, EC 3.5.5.1
   NH3 + L-Alanine → 2 H2O + H+ + alpha-Aminopropiononitrile  (cytosol)

Subsystem: Cyanoamino acid metabolism